AGORA2 Streptococcus lutetiensis ERR2230054: Vitamin B12 metabolism
Organism: Streptococcus lutetiensis ERR2230054
6 reactions.

- ATP + Cobinamide + H+ <=> Adenosyl cobinamide + triphosphate(5-) in the cytosol. Cobinamide adenyltransferase (EC 2.5.1.17), no gene assigned. MetaNetX MNXR81868.
- Adenosyl cobinamide + ATP => Adenosyl cobinamide phosphate + ADP + H+ in the cytosol. Adenosyl cobinamide kinase (EC 2.7.1.156), no gene assigned. MetaNetX MNXR81559.
- Adenosyl cobinamide phosphate + GTP + H+ => Adenosine-GDP-cobinamide + Diphosphate in the cytosol. Adenosyl cobinamide phosphate guanyltransferase (EC 2.7.1.156), no gene assigned. MetaNetX MNXR356.
- Adenosine-GDP-cobinamide + N1-(alpha-D-ribosyl)-5,6-dimethylbenzimidazole => Adenosylcobalamin + GMP + H+ in the cytosol. Adenosylcobalamin 5-phosphate synthase (EC 3.1.3.73), no gene assigned. MetaNetX MNXR81563.
- 2 S-Adenosyl-L-methionine + Coproporphyrinogen III => 2 CO2 + 2 5-Deoxyadenosine + 2 L-methionine + Protoporphyrinogen IX in the cytosol. Oxygen Independent coproporphyrinogen-III oxidase (EC 1.3.99.22), no gene assigned. MetaNetX MNXR1273.
- N1-(5-Phospho-alpha-D-ribosyl)-5,6-dimethylbenzimidazole + H2O => phosphate + N1-(alpha-D-ribosyl)-5,6-dimethylbenzimidazole in the cytosol. alpha-ribazole 5-phosphate phosphatase (EC 3.1.3.-), no gene assigned. MetaNetX MNXR4671.